Organism: Agromyces tardus. Proteins placed by automatic annotation (unreviewed entries).

Sub-pathway: L-threonine from L-aspartate
Step 1 of 5: aspartate kinase (EC 2.7.2.4). Genes: EDM22_14340 (A0A3M8A4Z6)
  L-aspartate + ATP = 4-phospho-L-aspartate + ADP [RHEA:23776]
Step 2 of 5: aspartate-semialdehyde dehydrogenase (EC 1.2.1.11). Genes: asd (EDM22_14335, A0A3M8A6I4)
  L-aspartate 4-semialdehyde + phosphate + NADP(+) = 4-phospho-L-aspartate + NADPH + H(+) [RHEA:24284]
Step 3 of 5: homoserine dehydrogenase (EC 1.1.1.3). Genes: EDM22_15350 (A0A3M8A3C3), EDM22_00700 (A0A3M8AM45)
  L-homoserine + NAD(+) = L-aspartate 4-semialdehyde + NADH + H(+) [RHEA:15757]
  L-homoserine + NADP(+) = L-aspartate 4-semialdehyde + NADPH + H(+) [RHEA:15761]
Step 4 of 5: homoserine kinase (EC 2.7.1.39). Genes: thrB (EDM22_15360, A0A3M8A3L5)
  L-homoserine + ATP = O-phospho-L-homoserine + ADP + H(+) [RHEA:13985]
Step 5 of 5: threonine synthase (EC 4.2.3.1). Genes: EDM22_15355 (A0A3M8A3J1)
  O-phospho-L-homoserine + H2O = L-threonine + phosphate [RHEA:10840]

Pathway: L-threonine biosynthesis (amino-acid biosynthesis) in Agromyces tardus.
